Organism: Chenopodium quinoa
Source: MapMan bin assignment (MapMan store resource 546)

E2 ubiquitin-conjugating protein (4):
aur62013018-ra, aur62014823-ra, aur62010028-ra, aur62017018-ra

E3 ubiquitin ligase (5):
aur62004074-ra aur62007586-ra aur62008649-ra aur62030241-ra aur62033119-ra

MapMan bin: Nutrient uptake > phosphorus assimilation > phosphate homeostasis
Identifier: 25.3.3
Parent bin: Nutrient uptake > phosphorus assimilation
Child terms with annotated genes: Nutrient uptake > phosphorus assimilation > phosphate homeostasis > E2 ubiquitin-conjugating protein (PHO2) (4); Nutrient uptake > phosphorus assimilation > phosphate homeostasis > E3 ubiquitin ligase (NLA) (5)
